Pathway: Mycolic acid biosynthesis - Kutzneria sp. CA-103260
KEGG pathway kut00074
Organism: Kutzneria sp. CA-103260 (Prokaryotes > Bacteria > Actinomycetota > Kutzneria)
Derived from the reference map by orthology, which does not show that the pathway is active here.
Class: Metabolism > Lipid metabolism

Mycolic acids are alpha-alkyl, beta-hydroxy long-chain fatty acids, which are essential components of the cell walls of mycobacteria and related bacteria such as Nocardia and Rhodococcus. The structures of mycolic acids are composed of a meromycolic chain and an alpha-branch. Functional groups and carbon chain lengths vary depending on the genus, species and strain levels of bacteria. Corynebacteria also synthesize mycolic acids, called corynomycolic acids, which are shorter and less modified than mycobacterial mycolic acids. In mycobacteria, the biosynthetic pathway starts with de novo synthesis and elongation of fatty acids by FAS I and FAS II, respectively. FAS II products undergo further elongation, desaturation and modification to produce meromycolic acids, while carboxylation of very-long-chain acyl-CoA further elongated by FAS I yields carboxyacyl-CoA (alpha-branch). Mycolic beta-ketoester formed by condensation of the activated meromycolic chain and the carboxylated acyl chain, upon reduction, leads to the mature mycolate, TMM (trehalose monomycolate). Mycolyltransferase (Ag85) then catalyzes the transfer of a mycolate from TMM to the cell wall arabinogalactan and to other TMMs to form mAGP and TDM (trehalose dimycolate), respectively.

## Reactions
* Acetyl-CoA => Malonyl-CoA. ATP + Acetyl-CoA + HCO3- <=> ADP + Orthophosphate + Malonyl-CoA (R00742, EC 6.4.1.2). Catalysed by acetyl-CoA/propionyl-CoA/long-chain acyl-CoA carboxylase, biotin carboxylase, biotin carboxyl carrier protein: JJ691_86670.
* Malonyl-CoA + Acyl-carrier protein => Malonyl-[acyl-carrier protein]. Malonyl-CoA + Acyl-carrier protein <=> CoA + Malonyl-[acyl-carrier protein] (R01626, EC 2.3.1.39). Catalysed by [acyl-carrier-protein] S-malonyltransferase: JJ691_31590, fabD (JJ691_56090).
* Long-chain trans-2-enoyl-[acyl-carrier protein] => Long-chain acyl-[acyl-carrier protein]. Long-chain acyl-[acyl-carrier protein] + NAD+ <=> Long-chain trans-2-enoyl-[acyl-carrier protein] + NADH + H+ (R13261, EC 1.3.1.118). Catalysed by meromycolic acid enoyl-[acyl-carrier protein] reductase: JJ691_04790.
* Very-long-chain trans-2-enoyl-[acyl-carrier protein] => Very-long-chain acyl-[acyl-carrier protein]. Very-long-chain acyl-[acyl-carrier protein] + NAD+ <=> Very-long-chain trans-2-enoyl-[acyl-carrier protein] + NADH + H+ (R13265, EC 1.3.1.118). Catalysed by meromycolic acid enoyl-[acyl-carrier protein] reductase: JJ691_04790.
* Ultra-long-chain mono-unsaturated trans-2-enoyl-[acyl-carrier protein] => Ultra-long-chain mono-unsaturated acyl-[acyl-carrier protein]. Ultra-long-chain mono-unsaturated acyl-[acyl-carrier protein] + NAD+ <=> Ultra-long-chain mono-unsaturated trans-2-enoyl-[acyl-carrier protein] + NADH + H+ (R13269, EC 1.3.1.118). Catalysed by meromycolic acid enoyl-[acyl-carrier protein] reductase: JJ691_04790.
* Ultra-long-chain di-unsaturated trans-2-enoyl-[acyl-carrier protein] => Ultra-long-chain di-unsaturated acyl-[acyl-carrier protein]. Ultra-long-chain di-unsaturated acyl-[acyl-carrier protein] + NAD+ <=> Ultra-long-chain di-unsaturated trans-2-enoyl-[acyl-carrier protein] + NADH + H+ (R13273, EC 1.3.1.118). Catalysed by meromycolic acid enoyl-[acyl-carrier protein] reductase: JJ691_04790.
* Very-long-chain acyl-CoA => Very-long-chain alpha-carboxyacyl-CoA. ATP + Very-long-chain acyl-CoA + HCO3- <=> ADP + Orthophosphate + Very-long-chain alpha-carboxyacyl-CoA (R13256, EC 6.4.1.-). Catalysed by acetyl-CoA/propionyl-CoA/long-chain acyl-CoA carboxylase, biotin carboxylase, biotin carboxyl carrier protein: JJ691_86670; propionyl-CoA/long-chain acyl-CoA carboxylase carboxyl transferase subunit: JJ691_86720; acyl-CoA carboxylase epsilon subunit: JJ691_86710.
* Apo-[acyl-carrier protein] => Acyl-carrier protein. CoA + Apo-[acyl-carrier protein] <=> Adenosine 3',5'-bisphosphate + Acyl-carrier protein (R01625, EC 2.7.8.7). Catalysed by enterobactin synthetase component D / holo-[acyl-carrier protein] synthase: JJ691_40720, JJ691_62650.

## Other genes on the map
* JJ691_02020: acyl carrier protein [K02078]
* acpP_1 (JJ691_07450): Acyl carrier protein [K02078]
* JJ691_08020: acyl carrier protein [K02078]
* acpP_2 (JJ691_18880): Acyl carrier protein [K02078]
* JJ691_34920: acyl carrier protein [K02078]
* acpP_3 (JJ691_50980): Acyl carrier protein [K02078]
* acpP_4 (JJ691_52530): acyl carrier protein [K02078]
* acpP_5 (JJ691_56110): acyl carrier protein [K02078]
* JJ691_81470: acyl carrier protein [K02078]
